Hexose metabolism in Marinilactibacillus piezotolerans

Class: Carbohydrate metabolism. Proteins placed by automatic annotation (unreviewed entries).

Member: aldose 1-epimerase (EC 5.1.3.3). Genes: SAMN04488569_103228 (A0A1I3ZDI6)
  alpha-D-glucose = beta-D-glucose [RHEA:10264]
